LPS lipid A biosynthesis in Pseudidiomarina piscicola

Class: Bacterial outer membrane biogenesis. Proteins placed by automatic annotation (unreviewed entries).

Member: glucosamine-1-phosphate N-acetyltransferase (EC 2.3.1.157); UDP-N-acetylglucosamine diphosphorylase (EC 2.7.7.23). Genes: glmU (PSI9734_01327, A0A6S6WMA9)
  alpha-D-glucosamine 1-phosphate + acetyl-CoA = N-acetyl-alpha-D-glucosamine 1-phosphate + CoA + H(+) [RHEA:13725]
  N-acetyl-alpha-D-glucosamine 1-phosphate + UTP + H(+) = UDP-N-acetyl-alpha-D-glucosamine + diphosphate [RHEA:13509]
Member: UDP-3-O-(3-hydroxymyristoyl)glucosamine N-acyltransferase (EC 2.3.1.191). Genes: lpxD (PSI9734_00400, A0A6S6WTE9)
  a UDP-3-O-[(3R)-3-hydroxyacyl]-alpha-D-glucosamine + a (3R)-hydroxyacyl-[ACP] = a UDP-2-N,3-O-bis[(3R)-3-hydroxyacyl]-alpha-D-glucosamine + holo-[ACP] + H(+) [RHEA:53836]
Member: lipid-A-disaccharide synthase (EC 2.4.1.182). Genes: lpxB (PSI9734_00403, A0A6S6WM82)
  a lipid X + a UDP-2-N,3-O-bis[(3R)-3-hydroxyacyl]-alpha-D-glucosamine = a lipid A disaccharide + UDP + H(+) [RHEA:67828]
